One subsystem of AGORA2 Faecalibacterium prausnitzii ERR1022279, a genome-scale metabolic model of Faecalibacterium prausnitzii ERR1022279, version 2.01: 4 reactions and 1 gene.

reaction | equation | compartment | EC | gene rule | PMID
Alanyl Aminopeptidase (Cys-Gly) | L-cysteinylglycine + Water -> L-cysteine + Glycine | cytosol | 3.4.11.1, 3.4.11.2, 3.4.11.23, 3.4.13.-, 3.4.13.18 | ERR1022279.contigs.RAST.CDS.568 | -
Gamma-Glutamylcysteine Synthetase | ATP + L-cysteine + L-glutamate -> ADP + gamma-L-Glutamyl-L-cysteine + proton + hydrogenphosphate | cytosol | 6.3.2.2 | - | -
Glutathione Synthetase | ATP + gamma-L-Glutamyl-L-cysteine + Glycine -> ADP + Reduced glutathione + proton + hydrogenphosphate | cytosol | 6.3.2.3 | - | -
Gamma-glutamyltransferase | L-cysteinylglycine + L-glutamate -> Reduced glutathione + Water | cytosol | 2.3.2.2 | - | -

Subsystem: Glutathione metabolism